Organism: Malus domestica
Source: MapMan bin assignment (PLAZA 5.0)

Component (2):
MD12G1018000, MD14G1016000

Component (2):
MD02G1034000 MD15G1174800

MapMan bin: Protein biosynthesis > ribosome biogenesis > large ribosomal subunit (LSU) > LSU processome > pre-60S ribosomal subunit nuclear assembly > ARPF2-ARRS1 assembly complex
Identifier: 17.1.2.2.1.11
Parent bin: Protein biosynthesis > ribosome biogenesis > large ribosomal subunit (LSU) > LSU processome > pre-60S ribosomal subunit nuclear assembly
Child terms with annotated genes: Protein biosynthesis > ribosome biogenesis > large ribosomal subunit (LSU) > LSU processome > pre-60S ribosomal subunit nuclear assembly > ARPF2-ARRS1 assembly complex > component ARPF2 (2); Protein biosynthesis > ribosome biogenesis > large ribosomal subunit (LSU) > LSU processome > pre-60S ribosomal subunit nuclear assembly > ARPF2-ARRS1 assembly complex > component ARRS1 (2)
